Anthocyanin biosynthesis - Brassica rapa (field mustard)
KEGG pathway brp00942
Organism: Brassica rapa (field mustard) (Eukaryotes > Plants > Eudicots > Mustard family)
Projected from a reference pathway through KEGG orthologs, so not all of it need apply to this organism.
Class: Metabolism > Biosynthesis of other secondary metabolites

Anthocyanidins (aglycones) and anthocyanins (glycosides) are common plant pigments and belong to a structural subclass of flavonoids characterized by a 2-phenylbenzopyrylium unit. They are derived along the flavonoid modification pathways and further separated into three types, pelargonidin, cyanidin, and delphinidin, due to the different number of hydroxyl groups in the phenyl group.

Reactions
Pelargonidin 3-O-glucoside => Pelargonin. Pelargonidin 3-O-glucoside + UDP-glucose <=> Pelargonin + UDP (R07874, EC 2.4.1.298). Catalysed by anthocyanidin 3-O-glucoside 5-O-glucosyltransferase: 103833789.
Pelargonidin 3-O-glucoside => Pelargonidin 3-O-beta-D-sambubioside. Pelargonidin 3-O-glucoside + UDP-D-xylose <=> Pelargonidin 3-O-beta-D-sambubioside + UDP (R10290, EC 2.4.2.51). Catalysed by anthocyanidin 3-O-glucoside 2'''-O-xylosyltransferase: 103848101, 103846101.
Cyanidin 3-O-(6-O-p-coumaroyl)glucoside => Cyanidin 3-O-(6-O-p-coumaroyl)glucoside-5-O-glucoside. Cyanidin 3-O-(6-O-p-coumaroyl)glucoside + UDP-glucose <=> Cyanidin 3-O-(6-O-p-coumaroyl)glucoside-5-O-glucoside + UDP (R06547, EC 2.4.1.298). Catalysed by anthocyanidin 3-O-glucoside 5-O-glucosyltransferase: 103833789.
Cyanidin 3-O-glucoside => Cyanidin 3,5-O-diglucoside. Cyanidin 3-O-glucoside + UDP-glucose <=> Cyanidin 3,5-O-diglucoside + UDP (R06546, EC 2.4.1.298). Catalysed by anthocyanidin 3-O-glucoside 5-O-glucosyltransferase: 103833789.
Cyanidin 3-O-glucoside => Cyanidin 3-O-beta-D-sambubioside. Cyanidin 3-O-glucoside + UDP-D-xylose <=> Cyanidin 3-O-beta-D-sambubioside + UDP (R10291, EC 2.4.2.51). Catalysed by anthocyanidin 3-O-glucoside 2'''-O-xylosyltransferase: 103848101, 103846101.
Delphinidin 3-O-glucoside => Delphinidin 3,5-diglucoside. Delphinidin 3-O-glucoside + UDP-glucose <=> Delphinidin 3,5-diglucoside + UDP (R07911, EC 2.4.1.298). Catalysed by anthocyanidin 3-O-glucoside 5-O-glucosyltransferase: 103833789.
Delphinidin 3-O-glucoside => Delphinidin 3-O-beta-D-sambubioside. Delphinidin 3-O-glucoside + UDP-D-xylose <=> Delphinidin 3-O-beta-D-sambubioside + UDP (R10292, EC 2.4.2.51). Catalysed by anthocyanidin 3-O-glucoside 2'''-O-xylosyltransferase: 103848101, 103846101.
